Organism: Populus trichocarpa
Source: MapMan bin assignment (PLAZA 5.0)

Deoxyhypusine synthase (1):
LOC7462832

Deoxyhypusine hydroxylase (2):
LOC7471983, LOC7454337

MapMan bin: Protein biosynthesis > translation elongation > eEF5 poly-P/G elongation factor activity > regulatory eEF5 hypusination
Identifier: 17.5.3.2
Parent bin: Protein biosynthesis > translation elongation > eEF5 poly-P/G elongation factor activity
Child terms with annotated genes: Protein biosynthesis > translation elongation > eEF5 poly-P/G elongation factor activity > regulatory eEF5 hypusination > deoxyhypusine synthase (1); Protein biosynthesis > translation elongation > eEF5 poly-P/G elongation factor activity > regulatory eEF5 hypusination > deoxyhypusine hydroxylase (2)
